MapMan bin: Nucleotide metabolism > pyrimidines > catabolism > 5'-nucleotidase
Species: Medicago truncatula
Database: MapMan bin assignment (PLAZA 5.0)
Identifier: 6.2.4.1
Parent bin: Nucleotide metabolism > pyrimidines > catabolism

Genes assigned to this bin (1):
- Medtr1g090380
